Pathway: Carotenoid biosynthesis - Aphanizomenon flos-aquae
KEGG pathway aflo00906
Organism: Aphanizomenon flos-aquae (Prokaryotes > Bacteria > Cyanobacteriota > Aphanizomenon)
Genes are placed on KEGG's reference pathway by orthology. The organism may not use every step.
Only part of this genome's gene assignments is listed here.
Class: Metabolism > Metabolism of terpenoids and polyketides

[Zeaxanthin biosynthesis, lycopene => beta-carotene => zeaxanthin (module M01045, complete in this genome)]
(1) Lycopene <=> gamma-Carotene (R05341, EC 5.5.1.19). Catalysed by lycopene cyclase CruA: HEQ12_15790.
(2) gamma-Carotene <=> beta-Carotene (R03824, EC 5.5.1.19). Catalysed by lycopene cyclase CruA: HEQ12_15790.
(3) beta-Carotene => beta-Cryptoxanthin. Reaction R07558.
(4) beta-Cryptoxanthin => Zeaxanthin. Reaction R07559.

[Lycopene biosynthesis, geranylgeranyl-PP => lycopene (module M00097, partly present)]
(1) Geranylgeranyl diphosphate => Prephytoene diphosphate. 2 Geranylgeranyl diphosphate <=> Diphosphate + Prephytoene diphosphate (R02065, EC 2.5.1.32). Catalysed by 15-cis-phytoene synthase: HEQ12_15810.
(2) Prephytoene diphosphate => 15-cis-Phytoene. Prephytoene diphosphate <=> Diphosphate + 15-cis-Phytoene (R04218, EC 2.5.1.32). Catalysed by 15-cis-phytoene synthase: HEQ12_15810.
(3) 15-cis-Phytoene => 15,9'-dicis-Phytofluene. 15-cis-Phytoene + Plastoquinone <=> 15,9'-dicis-Phytofluene + Plastoquinol (R09653, EC 1.3.5.5). Catalysed by 15-cis-phytoene desaturase: pds (HEQ12_15805).
(4) 15,9'-dicis-Phytofluene => 9,15,9'-tricis-zeta-Carotene. 15,9'-dicis-Phytofluene + Plastoquinone <=> 9,15,9'-tricis-zeta-Carotene + Plastoquinol (R09654, EC 1.3.5.5). Catalysed by 15-cis-phytoene desaturase: pds.
(5) 9,15,9'-tricis-zeta-Carotene <=> 9,9'-dicis-zeta-Carotene (R09655, EC 5.2.1.12). Catalysed by zeta-carotene isomerase: HEQ12_15375.
(6) 9,9'-dicis-zeta-Carotene => 7,9,9'-tricis-Neurosporene. 9,9'-dicis-zeta-Carotene + Quinone <=> 7,9,9'-tricis-Neurosporene + Hydroquinone (R09656, EC 1.3.5.6). Catalysed by zeta-carotene desaturase: zds (HEQ12_11555).
(7) 7,9,9'-tricis-Neurosporene => 7,9,7',9'-tetracis-Lycopene. 7,9,9'-tricis-Neurosporene + Quinone <=> 7,9,7',9'-tetracis-Lycopene + Hydroquinone (R09658, EC 1.3.5.6). Catalysed by zeta-carotene desaturase: zds.
(8) 7,9,7',9'-tetracis-Lycopene => Lycopene. Reaction R07512.
(9) From the product of step 2: 15-cis-Phytoene => all-trans-Phytofluene. Reaction R09692.
(10) all-trans-Phytofluene => all-trans-zeta-Carotene. all-trans-Phytofluene + Acceptor <=> all-trans-zeta-Carotene + Reduced acceptor (R04787, EC 1.3.5.5). Catalysed by 15-cis-phytoene desaturase: pds.
(11) all-trans-zeta-Carotene => all-trans-Neurosporene. all-trans-zeta-Carotene + Reduced acceptor + Oxygen <=> all-trans-Neurosporene + 2 H2O + Acceptor (R04798, EC 1.3.5.6). Catalysed by zeta-carotene desaturase: zds.
(12) all-trans-Neurosporene => Lycopene. all-trans-Neurosporene + Reduced acceptor + Oxygen <=> Lycopene + Acceptor + 2 H2O (R04800, EC 1.3.5.6). Catalysed by zeta-carotene desaturase: zds.

[Further reactions]
  Prephytoene diphosphate => 15-cis-Phytoene. Prephytoene diphosphate <=> all-trans-Phytoene + Diphosphate (R07270, EC 2.5.1.32). Catalysed by 15-cis-phytoene synthase: HEQ12_15810.
  15-cis-Phytoene => all-trans-Phytofluene. all-trans-Phytoene + Acceptor <=> all-trans-Phytofluene + Reduced acceptor (R04786, EC 1.3.5.5). Catalysed by 15-cis-phytoene desaturase: pds.

[Modules complete in this genome]
  Zeaxanthin biosynthesis, lycopene => beta-carotene => zeaxanthin (M01045)
